Organism: Leucothrix pacifica. Proteins placed by automatic annotation (unreviewed entries).

Member: thymidylate synthase (EC 2.1.1.45). Genes: thyA (DKW60_08655, A0A317CPE2)
  dUMP + (6R)-5,10-methylene-5,6,7,8-tetrahydrofolate = 7,8-dihydrofolate + dTMP [RHEA:12104]

Pathway: dTTP biosynthesis (pyrimidine metabolism) in Leucothrix pacifica.
